Pectin degradation in Aspergillus wentii DTO 134E9

Class: Glycan metabolism. Proteins placed by automatic annotation (unreviewed entries).

Sub-pathway: 2-dehydro-3-deoxy-D-gluconate from pectin
Step 1 of 5: pectinesterase (EC 3.1.1.11). Genes: ASPWEDRAFT_106426 (A0A1L9RTX0)
  [(1->4)-alpha-D-galacturonosyl methyl ester](n) + n H2O = [(1->4)-alpha-D-galacturonosyl](n) + n methanol + n H(+) [RHEA:22380]

Not placed at a step:
Other members. Genes: ASPWEDRAFT_113375 (A0A1L9RGS6)
